Glycerol degradation via glycerol kinase pathway in Vibrio xiamenensis

Class: Polyol metabolism. Proteins placed by automatic annotation (unreviewed entries).

Sub-pathway: sn-glycerol 3-phosphate from glycerol
Step 1 of 1: glycerol kinase (EC 2.7.1.30). Genes: glpK (SAMN04488136_1173, A0A1G8CPE9)
  glycerol + ATP = sn-glycerol 3-phosphate + ADP + H(+) [RHEA:21644]
